Target: Esyt3
Organism: Mus musculus (translated from human by orthology)
Evidence: text mining, prediction, high-throughput screens or automatic expansion of pathway diagrams; not curated as such by hand
Identifier: Q5DTI8
Protein name: Extended synaptotagmin-3

Text-mined or predicted regulation:
1. Transcription factors without a cited paper, each regulates transcription of Esyt3: Ctcf, Egr1, Esr1, Gata3, Hnf4a, Stat1 [PAZAR, DoRothEA confidence D]; E2f1 [RegNetwork, TRED, DoRothEA confidence D]; Ep300 [ENCODE-distal]; Fos [JASPAR, PAZAR, DoRothEA confidence C]; Foxa1 [ENCODE-distal, PAZAR, DoRothEA confidence D]; Tfap2c [ARACNe-GTEx, PAZAR, DoRothEA confidence D]